# Protein homeostasis > ubiquitin-proteasome system > ubiquitin-fold protein conjugation > ubiquitin conjugation (ubiquitylation) > ubiquitin-ligase E3 activities > RING-domain E3 ligase activities > E3 ubiquitin ligase (PIR)

Organism: Cucumis sativus
Source: MapMan bin assignment (MapMan store resource 536)

Genes assigned to this bin (2):
- csav3_3g001870
- csav3_3g013920

Identifier: 19.2.2.1.4.3.7
Parent bin: Protein homeostasis > ubiquitin-proteasome system > ubiquitin-fold protein conjugation > ubiquitin conjugation (ubiquitylation) > ubiquitin-ligase E3 activities > RING-domain E3 ligase activities
